Phosphatidylglycerol biosynthesis in Lachnoclostridium phytofermentans ISDg

Class: Phospholipid metabolism. Proteins placed by automatic annotation (unreviewed entries).

Sub-pathway: phosphatidylglycerol from CDP-diacylglycerol
Step 1 of 2: CDP-diacylglycerol--glycerol-3-phosphate 1-phosphatidyltransferase (EC 2.7.8.5). Genes: Cphy_2454 (A9KLS1), Cphy_1608 (A9KQR9)
  a CDP-1,2-diacyl-sn-glycerol + sn-glycerol 3-phosphate = a 1,2-diacyl-sn-glycero-3-phospho-(1'-sn-glycero-3'-phosphate) + CMP + H(+) [RHEA:12593]
